EMBL GEMs Longilinea arvoryzae KOME 1: Lipopolysaccharide Biosynthesis / Recycling
Organism: Longilinea arvoryzae KOME 1
4 reactions.
The model file names no subsystems; reactions are grouped by the subsystem or pathway that their identifiers have in BiGG, VMH, KEGG or MetaCyc, so a group may be only a fragment of its pathway.

1. Galactosyltransferase LPS O antigen biosynthesis
   Undecaprenyl phosphate + UDPgalactose -> UMP + Undecaprenyl-diphosphate-galactose  (cytosol)

2. Rhamnosyl transferase LPS O antigen biosynthesis
   DTDP-L-rhamnose + Undecaprenyl-diphosphate-galactose -> DTDP + H+ + Undecaprenyl-diphosphate-galactose-rhamnose  (cytosol)

3. Mannosyl transferase LPS O antigen biosynthesis
   GDP-D-mannose + Undecaprenyl-diphosphate-galactose-rhamnose -> GDP + H+ + Undecaprenyl-diphosphate-galactose-rhamnose-mannose  (cytosol)

4. Abequosyl transferase LPS O antigen biosynthesis
   Undecaprenyl-diphosphate-galactose-rhamnose-mannose + CDP-abequose -> CDP + H+ + Undecaprenyl diphosphate galactose-rhamnose-mannose-abequose  (cytosol)